Organism: Trochodendron aralioides
Source: MapMan bin assignment (PLAZA 5.0)

Genes assigned to this bin (1):
- TAR628G0231

MapMan bin: Cell cycle organisation > mitosis and meiosis > meiotic recombination > meiotic crossover > class I interference-sensitive crossover pathway > double Holliday junction resolving protein (MLH3)
Identifier: 13.3.5.5.1.6
Parent bin: Cell cycle organisation > mitosis and meiosis > meiotic recombination > meiotic crossover > class I interference-sensitive crossover pathway
